Carbohydrate-active enzymes of one genome, by CAZy family (locus or protein name [GenBank protein]).
Glycoside Hydrolases (GH) in 41 proteins; GlycosylTransferases (GT) in 36 proteins; Carbohydrate Esterases (CE) in 4 proteins; Auxiliary Activitys (AA) in 1 proteins; Carbohydrate-Binding Modules (CBM) in 9 proteins

GH1 (8): FO444_04305 [UMU17914.1]; FO444_07785 [UMU18553.1]; FO444_01025 [UMU17332.1]; FO444_07635 [UMU18525.1]; FO444_07350 [UMU18476.1]; FO444_13005 (LacG) [UMU19572.1]; FO444_02420 [UMU17585.1]; FO444_09165 (AscB) [UMU18795.1]
GH2 (1): FO444_11040 [UMU19134.1]
GH3 (1): FO444_02615 [UMU17621.1]
GH13 (5): FO444_07800 [UMU18555.1]; FO444_09215 [UMU18804.1]; FO444_09200 [UMU18802.1]; FO444_09205 [UMU18803.1]; FO444_06575 [UMU18330.1]
GH18+CBM5 (1): FO444_10875 [UMU19106.1]
GH20 (1): FO444_07805 [UMU18556.1]
GH23 (1): FO444_03065 [UMU17685.1]
GH25 (2): FO444_06045 [UMU18230.1]; FO444_01250 [UMU17372.1]
GH25+CBM50+CBM50 (1): FO444_08700 [UMU18713.1]
GH32 (1): FO444_03450 [UMU17753.1]
GH38 (1): FO444_07825 [UMU18560.1]
GH43+CBM91 (1): FO444_07860 [UMU18566.1]
GH65 (2): FO444_02490 [UMU17598.1]; FO444_09195 [UMU18801.1]
GH73 (2): FO444_07415 [UMU18488.1]; FO444_10685 [UMU19477.1]
GH73+CBM50+CBM50+CBM50 (2): FO444_02685 [UMU17635.1]; FO444_01495 [UMU17418.1]
GH77 (1): FO444_03700 [UMU17799.1]
GH85+CBM32 (1): FO444_07795 [UMU18554.1]
GH92 (1): FO444_07840 [UMU18563.1]
GH113 (1): FO444_07375 [UMU18480.1]
GH125 (1): FO444_07830 [UMU18561.1]
GH170 (2): FO444_01005 [UMU17328.1]; FO444_05995 [UMU18220.1]
GHnc (1): FO444_04815 [UMU18009.1]
GT1 (2): FO444_00560 (fragment) [UMU17246.1]; FO444_00565 (fragment) [UMU17247.1]
GT2 (15): FO444_01160 [UMU17358.1]; FO444_05395 [UMU18111.1]; FO444_01215 [UMU17366.1]; FO444_00570 (fragment) [UMU17248.1]; FO444_07620 [UMU18524.1]; FO444_04570 [UMU17965.1]; FO444_01205 [UMU19393.1]; FO444_00580 [UMU17250.1]; FO444_00590 [UMU17252.1]; FO444_00685 [UMU17269.1]; FO444_03370 [UMU17740.1]; FO444_00780 [UMU17286.1]; FO444_01225 [UMU17367.1]; FO444_06650 [UMU18345.1]; FO444_01220 [UMU19395.1]
GT2+GT4 (1): FO444_01180 [UMU17361.1]
GT4 (6): FO444_07605 [UMU18521.1]; FO444_07610 [UMU18522.1]; FO444_01155 [UMU17357.1]; FO444_11785 [UMU19276.1]; FO444_01190 [UMU17363.1]; FO444_11790 [UMU19277.1]
GT5 (1): FO444_03715 (GlgA) [UMU17802.1]
GT28 (1): FO444_08335 (MurG) [UMU18652.1]
GT35 (1): FO444_03720 [UMU17803.1]
GT51 (3): FO444_02185 [UMU17542.1]; FO444_11650 [UMU19252.1]; FO444_02695 [UMU19408.1]
GT119 (3): FO444_04935 [UMU18030.1]; FO444_03315 [UMU17730.1]; FO444_04985 [UMU18040.1]
GTnc (2): FO444_01195 [UMU17364.1]; FO444_01200 (fragment) [UMU19394.1]
CE4 (2): FO444_03380 [UMU19418.1]; FO444_01555 [UMU17429.1]
CE7 (1): FO444_07380 [UMU18481.1]
CE9 (1): FO444_07065 (NagA) [UMU18424.1]
AA10 (1): FO444_10880 [UMU19107.1]
CBM34+GH13 (2): FO444_03725 [UMU17804.1]; FO444_09220 [UMU18805.1]
CBM48+GH13 (1): FO444_00880 [UMU17304.1]

This is Lactococcus lactis subsp. lactis IMAU11823.